Pathway: DNA replication - Thermomonas carbonis
KEGG pathway tcn03030
Organism: Thermomonas carbonis (Prokaryotes > Bacteria > other Gammaproteobacteria > Thermomonas)
The steps and any description are KEGG's general ones. This genome's genes are matched to them by orthology.
Class: Genetic Information Processing > Replication and repair

A complex network of interacting proteins and enzymes is required for DNA replication. Generally, DNA replication follows a multistep enzymatic pathway. At the DNA replication fork, a DNA helicase (DnaB or MCM complex) precedes the DNA synthetic machinery and unwinds the duplex parental DNA in cooperation with the SSB or RPA. On the leading strand, replication occurs continuously in a 5 to 3 direction, whereas on the lagging strand, DNA replication occurs discontinuously by synthesis and joining of short Okazaki fragments. In prokaryotes, the leading strand replication apparatus consists of a DNA polymerase (pol III core), a sliding clamp (beta), and a clamp loader (gamma delta complex). The DNA primase (DnaG) is needed to form RNA primers. Normally, during replication of the lagging-strand DNA template, an RNA primer is removed either by an RNase H or by the 5 to 3 exonuclease activity of DNA pol I, and the DNA ligase joins the Okazaki fragments. In eukaryotes, three DNA polymerases (alpha, delta, and epsilon) have been identified. DNA primase forms a permanent complex with DNA polymerase alpha. PCNA and RFC function as a clamp and a clamp loader. FEN 1 and RNase H1 remove the RNA from the Okazaki fragments and DNA ligase I joins the DNA.

Genes:
  dnaQ (H9L16_10430): DNA polymerase III subunit epsilon [K02342; EC 2.7.7.7]
  dnaE (H9L16_00260): DNA polymerase III subunit alpha [K02337; EC 2.7.7.7]
  dnaX (H9L16_10625): DNA polymerase III subunit gamma/tau [K02343; EC 2.7.7.7]
  H9L16_10740: DNA polymerase III subunit delta' [K02341; EC 2.7.7.7]
  H9L16_00385: DNA polymerase III subunit delta [K02340; EC 2.7.7.7]
  H9L16_07765: DNA polymerase III subunit chi [K02339; EC 2.7.7.7]
  dnaN (H9L16_05230): DNA polymerase III subunit beta [K02338; EC 2.7.7.7]
  H9L16_12815: replicative DNA helicase [K02314; EC 5.6.2.3]
  H9L16_03800: DNA primase [K02316; EC 2.7.7.101]
  ssb (H9L16_01065): single-stranded DNA-binding protein [K03111]
  rnhA (H9L16_10425): ribonuclease HI [K03469; EC 3.1.26.4]
  H9L16_00255: ribonuclease HII [K03470; EC 3.1.26.4]
  polA (H9L16_04360): DNA polymerase I [K02335; EC 2.7.7.7]
  ligA (H9L16_12505): NAD-dependent DNA ligase LigA [K01972; EC 6.5.1.2]
